L-isoleucine biosynthesis in Luteibacter rhizovicinus

Class: Amino-acid biosynthesis. Proteins placed by automatic annotation (unreviewed entries).

Sub-pathway: L-isoleucine from 2-oxobutanoate
Step 1 of 4: acetolactate synthase (EC 2.2.1.6). Genes: EC912_107113 (A0A4R3YIC4), EC912_107112 (A0A4R3YMR2)
  2 pyruvate + H(+) = (2S)-2-acetolactate + CO2 [RHEA:25249]
Step 2 of 4: ketol-acid reductoisomerase (NADP(+)) (EC 1.1.1.86); ketol-acid reductoisomerase [NAD(P)(+)] (EC 1.1.1.383). Genes: ilvC (EC912_107111, A0A4R3YNF5)
  (2R)-2,3-dihydroxy-3-methylbutanoate + NADP(+) = (2S)-2-acetolactate + NADPH + H(+) [RHEA:22068]
  (2R,3R)-2,3-dihydroxy-3-methylpentanoate + NADP(+) = (S)-2-ethyl-2-hydroxy-3-oxobutanoate + NADPH + H(+) [RHEA:13493]
Step 3 of 4: dihydroxy-acid dehydratase (EC 4.2.1.9). Genes: ilvD (EC912_107110, A0A4R3YJY2)
  (2R)-2,3-dihydroxy-3-methylbutanoate = 3-methyl-2-oxobutanoate + H2O [RHEA:24809]
  (2R,3R)-2,3-dihydroxy-3-methylpentanoate = (S)-3-methyl-2-oxopentanoate + H2O [RHEA:27694]
Step 4 of 4: branched-chain-amino-acid transaminase (EC 2.6.1.42). Genes: ilvE (EC912_107106, A0A4R3YLQ5), ilvE (EC912_102311, A0A4R3YXC0)
  L-valine + 2-oxoglutarate = 3-methyl-2-oxobutanoate + L-glutamate [RHEA:24813]
  L-leucine + 2-oxoglutarate = 4-methyl-2-oxopentanoate + L-glutamate [RHEA:18321]
  L-isoleucine + 2-oxoglutarate = (S)-3-methyl-2-oxopentanoate + L-glutamate [RHEA:24801]
